L-cysteine biosynthesis in Ceuthmochares aereus

Class: Amino-acid biosynthesis. Proteins placed by automatic annotation (unreviewed entries).

Sub-pathway: L-cysteine from L-homocysteine and L-serine
Step 2 of 2: cystathionine gamma-lyase (EC 4.4.1.1); homocysteine desulfhydrase (EC 4.4.1.2). Genes: Cth (CEUAER_R12144, A0A7L4JWL1)
  L,L-cystathionine + H2O = 2-oxobutanoate + L-cysteine + NH4(+) [RHEA:14005]
  L-cysteine + H2O = hydrogen sulfide + pyruvate + NH4(+) + H(+) [RHEA:24931]
  L-homocysteine + H2O = 2-oxobutanoate + hydrogen sulfide + NH4(+) + H(+) [RHEA:14501]
  L-homoserine = 2-oxobutanoate + NH4(+) [RHEA:24923]
  L-selenocystathionine + H2O = L-selenocysteine + 2-oxobutanoate + NH4(+) [RHEA:31151]
